EMBL GEMs Methylomarinum vadi IT 4: Nitrogen metabolism
Organism: Methylomarinum vadi IT 4
13 reactions and 12 genes.
The model file names no subsystems; reactions are grouped by the subsystem or pathway that their identifiers have in BiGG, VMH, KEGG or MetaCyc, so a group may be only a fragment of its pathway.

reaction | equation | compartment | EC | gene rule | PMID
Agmatine deaminase | Agmatine + H2O → H+ + Ammonium + N-Carbamoylputrescine | cytosol | 3.5.3.12 | WP_031435542.1 | -
N-carbamoylputrescine amidohydrolase | 2 H+ + 2 H2O + N-Carbamoylputrescine → Bicarbonate + Ammonium + Putrescine | cytosol | - | WP_031435541.1 | -
Cyanate aminohydrolase | Cyanate + 3 H+ + Bicarbonate → 2 CO2 + Ammonium | cytosol | 4.2.1.104 | WP_084191100.1 | -
Allantoinase | Allantoin + H2O → Allantoate + H+ | cytosol | 3.5.2.5 | WP_051906312.1 | -
Carbamate kinase | ATP + CO2 + Ammonium ⇌ ADP + Carbamoyl phosphate + 2 H+ | cytosol | 2.7.2.2 | WP_031434477.1 | -
GLYCL 2 | CO2 + 5,10-Methylenetetrahydrofolate + Nicotinamide adenine dinucleotide - reduced + Ammonium → Glycine + Nicotinamide adenine dinucleotide + 5,6,7,8-Tetrahydrofolate | cytosol | 2.1.2.10 | WP_031432676.1 | -
Carboxylic acid dissociation | CO2 + H2O ⇌ Carbonic acid | cytosol | - | WP_051906834.1 | -
Ferredoxin-nitrate reductase | 2 H+ + Nitrate + 2 Reduced ferredoxin → H2O + Nitrite + 2 Oxidized ferredoxin | cytosol | 1.7.7.2 | WP_031435747.1 | -
NADH:flavorubredoxin oxidoreductase | H+ + Nicotinamide adenine dinucleotide - reduced + 2 Nitric oxide → H2O + Nitrous oxide + Nicotinamide adenine dinucleotide | cytosol | 1.7.1.14 | WP_031432044.1 and WP_031432495.1 | -
Nitrous oxide reductase (nadh) | H+ + Nitrous oxide + Nicotinamide adenine dinucleotide - reduced → H2O + Nicotinamide adenine dinucleotide + Nitrogen | cytosol | 1.7.99.6 | WP_031433935.1 | -
Nitrate reductase (Cytochrome c) periplasmic | 4 H+ [cytosol] + Nitrate [cytosol] + 2 Ferrocytochrome C [cytosol] → H2O [cytosol] + Nitrite [cytosol] + 2 H+ [periplasm] + 2 Ferricytochrome c [cytosol] | several | - | - | -
Nitric oxide reductase (rubredoxin) | 2 H+ + 2 Nitric oxide + 2 Rubredoxin reduced → H2O + Nitrous oxide + 2 Rubredoxin oxidized | cytosol | - | WP_031432495.1 and WP_031434992.1 | -
Ureidoglycolate hydrolase | 2 H+ + H2O + (-)-Ureidoglycolate → CO2 + Glyoxylate + 2 Ammonium | cytosol | 3.5.3.19 | - | -

Genes: WP_031435542.1, WP_051906312.1, WP_031434477.1, WP_031435541.1, WP_084191100.1, WP_031432676.1, WP_051906834.1, WP_031433935.1, WP_031435747.1, WP_031432044.1, WP_031432495.1, WP_031434992.1